Citric Acid Cycle in Domibacillus antri XD80
Subsystem of EMBL GEMs Domibacillus antri XD80, a genome-scale metabolic model of Domibacillus antri XD80. It holds 11 reactions and 18 genes.
The model file names no subsystems; reactions are grouped by the subsystem or pathway that their identifiers have in BiGG, VMH, KEGG or MetaCyc, so a group may be only a fragment of its pathway.

reaction | equation | compartment | EC | gene rule | PMID
FUM: Fumarase | Fumarate + H2O <-> L-Malate | cytosol | 4.2.1.2 | WP_075397101.1 or WP_075397284.1 | -
MDH: Malate dehydrogenase | L-Malate + NAD+ <-> H+ + NADH + Oxaloacetate | cytosol | 1.1.1.37 | WP_075398285.1 | -
CS: Citrate synthase | Acetyl-CoA + H2O + Oxaloacetate -> Citrate + CoA + H+ | cytosol | 2.3.3.3 | WP_075398287.1 | -
ACITL: ATP-Citrate lyase | ATP + Citrate + CoA -> Acetyl-CoA + ADP + Oxaloacetate + Phosphate | cytosol | 4.1.3.6 | - | -
ACONT: Aconitase | Citrate <-> Isocitrate | cytosol | 4.2.1.3 | WP_075399318.1 or (WP_075397932.1 and WP_075397933.1) | -
ICDHyr: Isocitrate dehydrogenase (NADP) | Isocitrate + NADP+ <-> 2-Oxoglutarate + CO2 + NADPH | cytosol | 1.1.1.42 | WP_075398286.1 | -
AKGDH: 2-Oxogluterate dehydrogenase | 2-Oxoglutarate + CoA + NAD+ -> CO2 + NADH + Succinyl-CoA | cytosol | 2.3.1.61 | WP_075398443.1 and WP_075398444.1 and WP_075398546.1 | -
SUCOAS: Succinyl-CoA synthetase (ADP-forming) | ATP + CoA + Succinate <-> ADP + Phosphate + Succinyl-CoA | cytosol | 6.2.1.5 | WP_075398145.1 and WP_075398146.1 | -
OXGDC: 2 oxoglutarate decarboxylase | 2-Oxoglutarate + H+ -> CO2 + Succinic semialdehyde | cytosol | 4.1.1.71 | WP_075399294.1 | -
MDH2: Malate dehydrogenase (ubiquinone 8 as acceptor) | L-Malate + Ubiquinone-8 -> Oxaloacetate + Ubiquinol-8 | cytosol | - | WP_075398621.1 | -
SUCD1: Succinate dehydrogenase | FADH2 + Fumarate -> FAD + Succinate | cytosol | 1.3.5.1 | WP_075398238.1 and WP_075398239.1 and WP_075398240.1 | -

Genes: WP_075399318.1, WP_075397932.1, WP_075397933.1, WP_075398443.1, WP_075398444.1, WP_075398546.1, WP_075398287.1, WP_075397101.1, WP_075397284.1, WP_075398286.1, WP_075398285.1, WP_075398621.1, WP_075399294.1, WP_075398238.1, WP_075398239.1, WP_075398240.1, WP_075398145.1, WP_075398146.1